Riboflavin biosynthesis in Shewanella amazonensis SB2B

Class: Cofactor biosynthesis. Proteins placed by automatic annotation (unreviewed entries).

Sub-pathway: 2-hydroxy-3-oxobutyl phosphate from D-ribulose 5-phosphate
Step 1 of 1: 3,4-dihydroxy-2-butanone-4-phosphate synthase (EC 4.1.99.12). Genes: ribB (Sama_0143, A1S1U9), ribB (Sama_1018, A1S4B9)
  D-ribulose 5-phosphate = (2S)-2-hydroxy-3-oxobutyl phosphate + formate + H(+) [RHEA:18457]

Sub-pathway: 5-amino-6-(D-ribitylamino)uracil from GTP
Step 2 of 4: diaminohydroxyphosphoribosylaminopyrimidine deaminase (EC 3.5.4.26); 5-amino-6-(5-phosphoribosylamino)uracil reductase (EC 1.1.1.193). Genes: Sama_1016 (A1S4B7)
  2,5-diamino-6-hydroxy-4-(5-phosphoribosylamino)-pyrimidine + H2O + H(+) = 5-amino-6-(5-phospho-D-ribosylamino)uracil + NH4(+) [RHEA:21868]
  5-amino-6-(5-phospho-D-ribitylamino)uracil + NADP(+) = 5-amino-6-(5-phospho-D-ribosylamino)uracil + NADPH + H(+) [RHEA:17845]
